Pathway: Sulfur relay system - Gracilibacillus caseinilyticus
KEGG pathway gcs04122
Organism: Gracilibacillus caseinilyticus (Prokaryotes > Bacteria > Bacilli > Gracilibacillus)
Genes are placed on KEGG's reference pathway by orthology. The organism may not use every step.
Class: Genetic Information Processing > Folding, sorting and degradation

## Interactions and regulation (reference wiring, genes placed by orthology)
- Key: -> activation, -| inhibition, => induced expression, =| repressed expression, --- binding, -+- dissociation, ..> indirect effect, -/- lost interaction, ... state change.
- moaD --- MUN88_19255 [moeB]
- moaD -> MUN88_19245 [MOCS2B]
- MUN88_13750 [iscS]/MUN88_14705 [iscS]/MUN88_14865 [iscS] -> MUN88_19255 [moeB]
- MUN88_13750 [iscS]/MUN88_14705 [iscS]/MUN88_14865 [iscS] -> thiI
- thiI --- MUN88_11985 [thiF]
- thiS -> MUN88_11985 [thiF]

## Genes
- mnmA (MUN88_14870): tRNA 2-thiouridine(34) synthase MnmA [K00566; EC 2.8.1.13]
- MUN88_11985: MoeB/ThiF family adenylyltransferase [K03148; EC 2.7.7.73]
- thiI (MUN88_13755): tRNA 4-thiouridine(8) synthase ThiI [K03151; EC 2.8.1.4]
- thiS (MUN88_11975): sulfur carrier protein [K03154]
- MUN88_19245: molybdenum cofactor biosynthesis protein MoaE [K03635; EC 2.8.1.12]
- moaD (MUN88_19240): sulfur-carrier protein [K03636]
- moaC (MUN88_02230): cyclic pyranopterin monophosphate synthase MoaC [K03637; EC 4.6.1.17]
- MUN88_02240: molybdenum cofactor biosynthesis protein MoaB [K03638; EC 2.7.7.75]
- moaA (MUN88_19260): GTP 3',8-cyclase MoaA [K03639; EC 4.1.99.22]
- MUN88_13750: cysteine desulfurase [K04487; EC 2.8.1.7]
- MUN88_14705: IscS subfamily cysteine desulfurase [K04487; EC 2.8.1.7]
- MUN88_14865: cysteine desulfurase [K04487; EC 2.8.1.7]
- MUN88_19255: ThiF family adenylyltransferase [K21029; EC 2.7.7.80]
